Peptide metabolism in Bacillus megaterium SF185
Subsystem of AGORA2 Bacillus megaterium SF185, a genome-scale metabolic model of Bacillus megaterium SF185, version 2.01. It holds 18 reactions and 7 genes.

reaction | equation | compartment | EC | gene rule | PMID
ALAASP1c: Hydrolysis of L-alanyl-L-aspartate | L-alanyl-L-aspartate + Water ⇌ L-alanine + L-aspartate | cytosol | 3.4.11.23 | (Bacillus_megaterium_SF185__.RAST.CDS.128 or Bacillus_megaterium_SF185__.RAST.CDS.1941 or Bacillus_megaterium_SF185__.RAST.CDS.255) or Bacillus_megaterium_SF185__.RAST.CDS.953 or Bacillus_megaterium_SF185__.RAST.CDS.5034 or Bacillus_megaterium_SF185__.RAST.CDS.2781 or Bacillus_megaterium_SF185__.RAST.CDS.1971 | -
ALAGLN1c: Hydrolysis of L-alanyl-L-glutamine | L-alanyl-L-glutamine + Water ⇌ L-alanine + L-glutamine | cytosol | 3.4.11.23 | (Bacillus_megaterium_SF185__.RAST.CDS.1941 or Bacillus_megaterium_SF185__.RAST.CDS.128 or Bacillus_megaterium_SF185__.RAST.CDS.255) or Bacillus_megaterium_SF185__.RAST.CDS.953 or Bacillus_megaterium_SF185__.RAST.CDS.5034 or Bacillus_megaterium_SF185__.RAST.CDS.2781 or Bacillus_megaterium_SF185__.RAST.CDS.1971 | -
ALAGLU1c: Hydrolysis of L-alanyl-L-glutamate | L-alanyl-L-glutamate + Water ⇌ L-alanine + L-glutamate | cytosol | 3.4.11.23 | (Bacillus_megaterium_SF185__.RAST.CDS.1941 or Bacillus_megaterium_SF185__.RAST.CDS.128 or Bacillus_megaterium_SF185__.RAST.CDS.255) or Bacillus_megaterium_SF185__.RAST.CDS.953 or Bacillus_megaterium_SF185__.RAST.CDS.5034 or Bacillus_megaterium_SF185__.RAST.CDS.2781 or Bacillus_megaterium_SF185__.RAST.CDS.1971 | -
ALAGLY1c: Hydrolysis of L-alanylglycine | L-alanylglycine + Water ⇌ L-alanine + Glycine | cytosol | 3.4.11.23 | (Bacillus_megaterium_SF185__.RAST.CDS.128 or Bacillus_megaterium_SF185__.RAST.CDS.1941 or Bacillus_megaterium_SF185__.RAST.CDS.255) or Bacillus_megaterium_SF185__.RAST.CDS.953 or Bacillus_megaterium_SF185__.RAST.CDS.5034 or Bacillus_megaterium_SF185__.RAST.CDS.2781 or Bacillus_megaterium_SF185__.RAST.CDS.1971 | -
ALAHIS1c: Hydrolysis of L-alanyl-L-histidine | L-alanyl-L-histidine + Water ⇌ L-alanine + L-histidine | cytosol | 3.4.11.23 | (Bacillus_megaterium_SF185__.RAST.CDS.1941 or Bacillus_megaterium_SF185__.RAST.CDS.128 or Bacillus_megaterium_SF185__.RAST.CDS.255) or Bacillus_megaterium_SF185__.RAST.CDS.953 or Bacillus_megaterium_SF185__.RAST.CDS.5034 or Bacillus_megaterium_SF185__.RAST.CDS.2781 or Bacillus_megaterium_SF185__.RAST.CDS.1971 | -
ALALEU1c: Hydrolysis of L-alanyl-L-leucine | L-alanyl-L-leucine + Water ⇌ L-alanine + L-leucine | cytosol | 3.4.11.23 | (Bacillus_megaterium_SF185__.RAST.CDS.128 or Bacillus_megaterium_SF185__.RAST.CDS.1941 or Bacillus_megaterium_SF185__.RAST.CDS.255) or Bacillus_megaterium_SF185__.RAST.CDS.953 or Bacillus_megaterium_SF185__.RAST.CDS.5034 or Bacillus_megaterium_SF185__.RAST.CDS.2781 or Bacillus_megaterium_SF185__.RAST.CDS.1971 | -
ALATHR1c: Hydrolysis of L-alanyl-L-threonine | L-alanyl-L-threonine + Water ⇌ L-alanine + L-threonine | cytosol | 3.4.11.23 | (Bacillus_megaterium_SF185__.RAST.CDS.1941 or Bacillus_megaterium_SF185__.RAST.CDS.128 or Bacillus_megaterium_SF185__.RAST.CDS.255) or Bacillus_megaterium_SF185__.RAST.CDS.953 or Bacillus_megaterium_SF185__.RAST.CDS.5034 or Bacillus_megaterium_SF185__.RAST.CDS.2781 or Bacillus_megaterium_SF185__.RAST.CDS.1971 | -
METALA1c: Hydrolysis of L-methionyl-L-alanine | Water + L-methionyl-L-alanine ⇌ L-alanine + L-methionine | cytosol | 3.4.11.23 | (Bacillus_megaterium_SF185__.RAST.CDS.255 or Bacillus_megaterium_SF185__.RAST.CDS.128 or Bacillus_megaterium_SF185__.RAST.CDS.1941) or Bacillus_megaterium_SF185__.RAST.CDS.953 or Bacillus_megaterium_SF185__.RAST.CDS.5034 or Bacillus_megaterium_SF185__.RAST.CDS.2781 or Bacillus_megaterium_SF185__.RAST.CDS.1971 | -
GLYMET1c: Hydrolysis of Glycyl-L-methionine | Glycyl-L-methionine + Water ⇌ Glycine + L-methionine | cytosol | 3.4.11.23 | (Bacillus_megaterium_SF185__.RAST.CDS.128 or Bacillus_megaterium_SF185__.RAST.CDS.1941 or Bacillus_megaterium_SF185__.RAST.CDS.255) or Bacillus_megaterium_SF185__.RAST.CDS.953 or Bacillus_megaterium_SF185__.RAST.CDS.5034 or Bacillus_megaterium_SF185__.RAST.CDS.2781 or Bacillus_megaterium_SF185__.RAST.CDS.1971 | -
GLYASN1c: Hydrolysis of Glycyl-L-asparagine | Glycyl-L-asparagine + Water ⇌ L-asparagine + Glycine | cytosol | 3.4.11.23 | (Bacillus_megaterium_SF185__.RAST.CDS.128 or Bacillus_megaterium_SF185__.RAST.CDS.1941 or Bacillus_megaterium_SF185__.RAST.CDS.255) or Bacillus_megaterium_SF185__.RAST.CDS.953 or Bacillus_megaterium_SF185__.RAST.CDS.5034 or Bacillus_megaterium_SF185__.RAST.CDS.2781 or Bacillus_megaterium_SF185__.RAST.CDS.1971 | -
GLYASP1c: Hydrolysis of Glycyl-L-aspartate | Glycyl-L-aspartate + Water ⇌ L-aspartate + Glycine | cytosol | 3.4.11.23 | (Bacillus_megaterium_SF185__.RAST.CDS.255 or Bacillus_megaterium_SF185__.RAST.CDS.1941 or Bacillus_megaterium_SF185__.RAST.CDS.128) or Bacillus_megaterium_SF185__.RAST.CDS.953 or Bacillus_megaterium_SF185__.RAST.CDS.5034 or Bacillus_megaterium_SF185__.RAST.CDS.2781 or Bacillus_megaterium_SF185__.RAST.CDS.1971 | -
GLYGLN1c: Hydrolysis of Glycyl-L-glutamine | Glycyl-L-glutamine + Water ⇌ L-glutamine + Glycine | cytosol | 3.4.11.23 | (Bacillus_megaterium_SF185__.RAST.CDS.255 or Bacillus_megaterium_SF185__.RAST.CDS.1941 or Bacillus_megaterium_SF185__.RAST.CDS.128) or Bacillus_megaterium_SF185__.RAST.CDS.953 or Bacillus_megaterium_SF185__.RAST.CDS.5034 or Bacillus_megaterium_SF185__.RAST.CDS.2781 or Bacillus_megaterium_SF185__.RAST.CDS.1971 | -
GLYGLU1c: Hydrolysis of Glycyl-L-glutamate | Glycyl-L-glutamate + Water ⇌ L-glutamate + Glycine | cytosol | 3.4.11.23 | (Bacillus_megaterium_SF185__.RAST.CDS.255 or Bacillus_megaterium_SF185__.RAST.CDS.1941 or Bacillus_megaterium_SF185__.RAST.CDS.128) or Bacillus_megaterium_SF185__.RAST.CDS.953 or Bacillus_megaterium_SF185__.RAST.CDS.5034 or Bacillus_megaterium_SF185__.RAST.CDS.2781 or Bacillus_megaterium_SF185__.RAST.CDS.1971 | -
GLYLEUHYDROc: Hydrolysis of Glycylleucine | Glycylleucine + Water ⇌ Glycine + L-leucine | cytosol | 3.4.11.2 | (Bacillus_megaterium_SF185__.RAST.CDS.255 or Bacillus_megaterium_SF185__.RAST.CDS.1941 or Bacillus_megaterium_SF185__.RAST.CDS.128) or Bacillus_megaterium_SF185__.RAST.CDS.953 or Bacillus_megaterium_SF185__.RAST.CDS.5034 or Bacillus_megaterium_SF185__.RAST.CDS.2781 or Bacillus_megaterium_SF185__.RAST.CDS.1971 | -
GLYPHEHYc: Hydrolysis of Glycylphenylalanine | Glycylphenylalanine + Water ⇌ Glycine + L-phenylalanine | cytosol | 3.4.11.2 | (Bacillus_megaterium_SF185__.RAST.CDS.255 or Bacillus_megaterium_SF185__.RAST.CDS.1941 or Bacillus_megaterium_SF185__.RAST.CDS.128) or Bacillus_megaterium_SF185__.RAST.CDS.953 or Bacillus_megaterium_SF185__.RAST.CDS.5034 or Bacillus_megaterium_SF185__.RAST.CDS.2781 or Bacillus_megaterium_SF185__.RAST.CDS.1971 | -
GLYPROPRO1c: Hydrolysis of Prolylglycine | Glycylproline + Water ⇌ Glycine + L-proline | cytosol | 3.4.13.18 | (Bacillus_megaterium_SF185__.RAST.CDS.1941 or Bacillus_megaterium_SF185__.RAST.CDS.128 or Bacillus_megaterium_SF185__.RAST.CDS.255) or Bacillus_megaterium_SF185__.RAST.CDS.953 or Bacillus_megaterium_SF185__.RAST.CDS.5034 or Bacillus_megaterium_SF185__.RAST.CDS.2781 or Bacillus_megaterium_SF185__.RAST.CDS.1971 | -
GLYTYR1c: Hydrolysis of Glycyl-L-tyrosine | Glycyl-L-tyrosine + Water ⇌ Glycine + L-tyrosine | cytosol | 3.4.11.23 | (Bacillus_megaterium_SF185__.RAST.CDS.1941 or Bacillus_megaterium_SF185__.RAST.CDS.128 or Bacillus_megaterium_SF185__.RAST.CDS.255) or Bacillus_megaterium_SF185__.RAST.CDS.953 or Bacillus_megaterium_SF185__.RAST.CDS.5034 or Bacillus_megaterium_SF185__.RAST.CDS.2781 or Bacillus_megaterium_SF185__.RAST.CDS.1971 | -
AMPTASEGC: Gly-Cys aminopeptidase | Gly-Cys + Water → L-cysteine + Glycine | cytosol | - | (Bacillus_megaterium_SF185__.RAST.CDS.1941 or Bacillus_megaterium_SF185__.RAST.CDS.128 or Bacillus_megaterium_SF185__.RAST.CDS.255) or Bacillus_megaterium_SF185__.RAST.CDS.953 or Bacillus_megaterium_SF185__.RAST.CDS.5034 or Bacillus_megaterium_SF185__.RAST.CDS.2781 or Bacillus_megaterium_SF185__.RAST.CDS.1971 | -

Genes: Bacillus_megaterium_SF185__.RAST.CDS.128, Bacillus_megaterium_SF185__.RAST.CDS.1941, Bacillus_megaterium_SF185__.RAST.CDS.255, Bacillus_megaterium_SF185__.RAST.CDS.953, Bacillus_megaterium_SF185__.RAST.CDS.5034, Bacillus_megaterium_SF185__.RAST.CDS.2781, Bacillus_megaterium_SF185__.RAST.CDS.1971